Cobalamine/B12 biosynthesis in Candidatus Bathyarchaeota archaeon

Genome GCA_020341775.1 (Other_Archaea); 1 of 24 orthologous groups present.

- BtuR, ATP:corrinoid adenosyltransferase (COG2109; EC 2.5.1.17): JSW72_03050 (UCB61048.1, 178 aa)
  (1) 2 cob(II)alamin + reduced [electron-transfer flavoprotein] + 2 ATP = 2 adenosylcob(III)alamin + 2 triphosphate + oxidized [electron-transfer flavoprotein] + 3 H(+). (2) 2 cob(II)yrinate a,c diamide + reduced [electron-transfer flavoprotein] + 2 ATP = 2 adenosylcob(III)yrinate a,c-diamide + 2 triphosphate + oxidized [electron-transfer flavoprotein] + 3 H(+)
Not found in this genome: CysG (COG0007), CobF (COG2243), CobJ (COG1010), CobM (COG2875), CobK (COG2099), CobL (COG2241), CobL (COG2242), CobH (COG2082), CobB (COG1797), CobN (COG1429), CobT2 (COG4547), PduO (COG2096), CobQ (COG1492), CbiB (COG1270), CobY (COG2266), CobU (COG2087), CobS (COG0368), CbiK (COG4822), SirB (COG2138), CbiG (COG2073), CbiD (COG1903), CobT (COG2038), CbiZ (COG1865)
